Organism: Pleurotus ostreatus. Proteins placed by automatic annotation (unreviewed entries).

Sub-pathway: N-acetyl-alpha-D-glucosamine 1-phosphate from alpha-D-glucosamine 6-phosphate (route I)
Step 1 of 2: glucosamine-phosphate N-acetyltransferase (EC 2.3.1.4). Genes: PC9H_002034 (A0A8H6ZKY3)
  D-glucosamine 6-phosphate + acetyl-CoA = N-acetyl-D-glucosamine 6-phosphate + CoA + H(+) [RHEA:10292]
Step 2 of 2: phosphoacetylglucosamine mutase (EC 5.4.2.3). Genes: PCM1 (PC9H_003601, A0A8H6ZYQ1)
  N-acetyl-alpha-D-glucosamine 1-phosphate = N-acetyl-D-glucosamine 6-phosphate [RHEA:23804]

Sub-pathway: alpha-D-glucosamine 6-phosphate from D-fructose 6-phosphate
Step 1 of 1: glutamine--fructose-6-phosphate transaminase (isomerizing) (EC 2.6.1.16). Genes: GFA1 (PC9H_008738, A0A8H6ZWD3)
  D-fructose 6-phosphate + L-glutamine = D-glucosamine 6-phosphate + L-glutamate [RHEA:13237]

Not placed at a step:
Other members. Genes: PC9H_004815 (A0A8H6ZYG1)

Pathway: UDP-N-acetyl-alpha-D-glucosamine biosynthesis (nucleotide-sugar biosynthesis) in Pleurotus ostreatus.
